Riboflavin biosynthesis in Microvirga flocculans

Class: Cofactor biosynthesis. Proteins placed by automatic annotation (unreviewed entries).

Sub-pathway: 2-hydroxy-3-oxobutyl phosphate from D-ribulose 5-phosphate
Step 1 of 1: 3,4-dihydroxy-2-butanone-4-phosphate synthase (EC 4.1.99.12). Genes: ribB (GGR34_001907, A0A7W6IFL9)
  D-ribulose 5-phosphate = (2S)-2-hydroxy-3-oxobutyl phosphate + formate + H(+) [RHEA:18457]

Sub-pathway: 5-amino-6-(D-ribitylamino)uracil from GTP
Step 1 of 4: GTP cyclohydrolase II (EC 3.5.4.25). Genes: ribA (GGR34_000214, A0A7W6IBX8)
  GTP + 4 H2O = 2,5-diamino-6-hydroxy-4-(5-phosphoribosylamino)-pyrimidine + formate + 2 phosphate + 3 H(+) [RHEA:23704]
Step 2 of 4: diaminohydroxyphosphoribosylaminopyrimidine deaminase (EC 3.5.4.26); 5-amino-6-(5-phosphoribosylamino)uracil reductase (EC 1.1.1.193). Genes: GGR34_002561 (A0A7W6IG75)
  2,5-diamino-6-hydroxy-4-(5-phosphoribosylamino)-pyrimidine + H2O + H(+) = 5-amino-6-(5-phospho-D-ribosylamino)uracil + NH4(+) [RHEA:21868]
  5-amino-6-(5-phospho-D-ribitylamino)uracil + NADP(+) = 5-amino-6-(5-phospho-D-ribosylamino)uracil + NADPH + H(+) [RHEA:17845]

Sub-pathway: riboflavin from 2-hydroxy-3-oxobutyl phosphate and 5-amino-6-(D-ribitylamino)uracil
Step 1 of 2: 6,7-dimethyl-8-ribityllumazine synthase (EC 2.5.1.78). Genes: ribH (GGR34_002559, A0A7W6IHE5)
  (2S)-2-hydroxy-3-oxobutyl phosphate + 5-amino-6-(D-ribitylamino)uracil = 6,7-dimethyl-8-(1-D-ribityl)lumazine + phosphate + 2 H2O + H(+) [RHEA:26152]

Not placed at a step:
Other members. Genes: GGR34_002185 (A0A7W6N8B8)
